Organism: Leptospira sarikeiensis. Proteins placed by automatic annotation (unreviewed entries).

Sub-pathway: 1-deoxy-D-xylulose 5-phosphate from D-glyceraldehyde 3-phosphate and pyruvate
Step 1 of 1: 1-deoxy-D-xylulose-5-phosphate synthase (EC 2.2.1.7). Genes: dxs (EHQ64_16445, A0A4R9K332)
  D-glyceraldehyde 3-phosphate + pyruvate + H(+) = 1-deoxy-D-xylulose 5-phosphate + CO2 [RHEA:12605]

Pathway: 1-deoxy-D-xylulose 5-phosphate biosynthesis (metabolic intermediate biosynthesis) in Leptospira sarikeiensis.
